Lipopolysaccharide biosynthesis in Paracoccus laeviglucosivorans

Class: Bacterial outer membrane biogenesis. Proteins placed by automatic annotation (unreviewed entries).

Member: 3-deoxy-8-phosphooctulonate synthase (EC 2.5.1.55). Genes: kdsA (SAMN06265221_10392, A0A521BTX0)
  D-arabinose 5-phosphate + phosphoenolpyruvate + H2O = 3-deoxy-alpha-D-manno-2-octulosonate-8-phosphate + phosphate [RHEA:14053]
